MapMan bin: Lipid metabolism > sphingolipid biosynthesis > glycosylinositol phosphorylceramide (GIPC) biosynthesis
Species: Triticum dicoccoides
Database: MapMan bin assignment (PLAZA 5.0)
Identifier: 5.4.14
Parent bin: Lipid metabolism > sphingolipid biosynthesis
Child terms with annotated genes: Lipid metabolism > sphingolipid biosynthesis > glycosylinositol phosphorylceramide (GIPC) biosynthesis > inositol phosphorylceramide synthase (IPCS) (4); Lipid metabolism > sphingolipid biosynthesis > glycosylinositol phosphorylceramide (GIPC) biosynthesis > inositol phosphorylceramide glucuronosyltransferase (IPUT1) (4); Lipid metabolism > sphingolipid biosynthesis > glycosylinositol phosphorylceramide (GIPC) biosynthesis > GIPC mannosyltransferase (GMT1) (2); Lipid metabolism > sphingolipid biosynthesis > glycosylinositol phosphorylceramide (GIPC) biosynthesis > GIPC N-acetylglucosamine transferase (GINT1) (4)

Lipid metabolism > sphingolipid biosynthesis > glycosylinositol phosphorylceramide (GIPC) biosynthesis > inositol phosphorylceramide synthase (IPCS) (4):
LOC119269595, LOC119277608, LOC119281798, LOC119346799

Lipid metabolism > sphingolipid biosynthesis > glycosylinositol phosphorylceramide (GIPC) biosynthesis > inositol phosphorylceramide glucuronosyltransferase (IPUT1) (4):
TRIDC2BG057860 TRIDC2AG055120 TRIDC6AG035260 TRIDC6BG041900

Lipid metabolism > sphingolipid biosynthesis > glycosylinositol phosphorylceramide (GIPC) biosynthesis > GIPC mannosyltransferase (GMT1) (2):
TRIDC7AG057710, TRIDC7BG050310

Lipid metabolism > sphingolipid biosynthesis > glycosylinositol phosphorylceramide (GIPC) biosynthesis > GIPC N-acetylglucosamine transferase (GINT1) (4):
- LOC119288929 (glucosamine inositolphosphorylceramide transferase 1)
- LOC119294667 (glucosamine inositolphosphorylceramide transferase 1-like)
- TRIDC1BG060780
- TRIDC4AG044270
